Glycerol degradation via glycerol kinase pathway in Anser brachyrhynchus

Class: Polyol metabolism. Proteins placed by automatic annotation (unreviewed entries).

Other members. Genes: ENSABRG00000008820.1 (A0A8B9BVB4), GK5 (A0A8B9C205)
